LPS core biosynthesis in Salipiger pallidus

Class: Bacterial outer membrane biogenesis. Proteins placed by automatic annotation (unreviewed entries).

Member: lipid IVA 3-deoxy-D-manno-octulosonic acid transferase (EC 2.4.99.12). Genes: kdtA1 (GCM10011415_21560, A0A8J2ZJN9), GCM10011415_11110 (A0A8J3EFR5)
  lipid IVA (E. coli) + CMP-3-deoxy-beta-D-manno-octulosonate = alpha-Kdo-(2->6)-lipid IVA (E. coli) + CMP + H(+) [RHEA:28066]
